Organism: Leptospira fainei serovar Hurstbridge str. BUT 6. Proteins placed by automatic annotation (unreviewed entries).

Sub-pathway: spermidine from putrescine
Step 1 of 1: spermidine synthase (EC 2.5.1.16). Genes: speE (LEP1GSC058_2917, S3UVA7), speE (LEP1GSC058_0228, S3V7V9)
  S-adenosyl 3-(methylsulfanyl)propylamine + putrescine = S-methyl-5'-thioadenosine + spermidine + H(+) [RHEA:12721]
Step 1 of 1: spermidine synthase (EC 2.5.1.16); thermospermine synthase (EC 2.5.1.79). Genes: speE (LEP1GSC058_1176, S3V728), speE (LEP1GSC058_0310, S3VH03)
  S-adenosyl 3-(methylsulfanyl)propylamine + putrescine = S-methyl-5'-thioadenosine + spermidine + H(+) [RHEA:12721]
  S-adenosyl 3-(methylsulfanyl)propylamine + spermidine = thermospermine + S-methyl-5'-thioadenosine + H(+) [RHEA:30515]

Pathway: spermidine biosynthesis (amine and polyamine biosynthesis) in Leptospira fainei serovar Hurstbridge str. BUT 6.
